KDO(2)-lipid A biosynthesis in Sulfurimicrobium lacus

Class: Glycolipid biosynthesis. Proteins placed by automatic annotation (unreviewed entries).

Other members. Genes: acpP (SKTS_19890, A0A6F8VB86)
